# Carbohydrate metabolism > sucrose metabolism > degradation > invertase activities > vacuolar invertase inhibitor *(VIF1)

Organism: Solanum tuberosum
Source: MapMan bin assignment (Mercator4 v7, UniTato)

Genes assigned to this bin (3):
- Sotub05g026020
- Soltu.DM.12G001760
- Soltu.DM.12G001750

Identifier: 3.1.4.1.5
Parent bin: Carbohydrate metabolism > sucrose metabolism > degradation > invertase activities
